Organism: Corynebacterium suranareeae. Proteins placed by automatic annotation (unreviewed entries).

Member: glycine hydroxymethyltransferase (EC 2.1.2.1). Genes: glyA (N24_1115, A0A160PN93)
  (6R)-5,10-methylene-5,6,7,8-tetrahydrofolate + glycine + H2O = (6S)-5,6,7,8-tetrahydrofolate + L-serine [RHEA:15481]
Member: methylenetetrahydrofolate reductase (NADH) (EC 1.5.1.54); methylenetetrahydrofolate reductase [NAD(P)H] (EC 1.5.1.20). Genes: metF (N24_2244, A0A160PS28)
  (6S)-5-methyl-5,6,7,8-tetrahydrofolate + NAD(+) = (6R)-5,10-methylene-5,6,7,8-tetrahydrofolate + NADH + H(+) [RHEA:19821]
Member: methylenetetrahydrofolate dehydrogenase (NADP(+)) (EC 1.5.1.5); methenyltetrahydrofolate cyclohydrolase (EC 3.5.4.9). Genes: folD (N24_0784, A0A160PNS1)
  (6R)-5,10-methylene-5,6,7,8-tetrahydrofolate + NADP(+) = (6R)-5,10-methenyltetrahydrofolate + NADPH [RHEA:22812]
  (6R)-5,10-methenyltetrahydrofolate + H2O = (6R)-10-formyltetrahydrofolate + H(+) [RHEA:23700]

Pathway: tetrahydrofolate interconversion (one-carbon metabolism) in Corynebacterium suranareeae.
